223184.29 (emmamglass/ProbioticsAndWomensHealth): genome-scale metabolic model of Kocuria marina
File 223184.29.sbml in the GitHub repository emmamglass/ProbioticsAndWomensHealth.

The model has 1298 reactions, 1395 metabolites and 1034 genes. Metabolites by compartment: cytosol 1350, extracellular 45.
The model file names no subsystems; reactions are grouped by the subsystem or pathway that their identifiers have in BiGG, VMH, KEGG or MetaCyc, so a group may be only a fragment of its pathway.

Subsystems (reactions, genes):
- Reactions with no subsystem: 106, 131
- Purine metabolism: 82, 93
- Pyrimidine metabolism: 70, 62
- Exchange and demand reactions: 46, 0
- Transport: 41, 0
- Fatty acid biosynthesis: 37, 25
- Arginine and proline metabolism: 33, 39
- Glycine, serine and threonine metabolism: 32, 43
- Glycolysis / Gluconeogenesis: 28, 65
- Cysteine and methionine metabolism: 28, 35
- Porphyrin and chlorophyll metabolism: 26, 37
- Benzoate degradation: 21, 27
- Phenylalanine metabolism: 21, 41
- Alanine, aspartate and glutamate metabolism: 21, 30
- Ubiquinone and other terpenoid-quinone biosynthesis: 20, 21
- Valine, leucine and isoleucine degradation: 20, 24
- Metabolism of xenobiotics by cytochrome P450: 20, 11
- Pentose phosphate pathway: 18, 23
- Valine, leucine and isoleucine biosynthesis: 18, 13
- Fatty acid elongation: 18, 8
- Glycerophospholipid metabolism: 17, 19
- Nicotinate and nicotinamide metabolism: 17, 22
- Chlorocyclohexane and chlorobenzene degradation: 17, 9
- Phenylalanine, tyrosine and tryptophan biosynthesis: 16, 22
- Terpenoid backbone biosynthesis: 15, 13
- Histidine metabolism: 15, 21
- Fructose and mannose metabolism: 15, 19
- Amino sugar and nucleotide sugar metabolism: 14, 14
- One carbon pool by folate: 14, 14
- Starch and sucrose metabolism: 13, 24
- Drug metabolism - other enzymes: 13, 17
- Folate biosynthesis: 13, 14
- Citrate cycle (TCA cycle): 13, 17
- Pyruvate metabolism: 13, 25
- Pantothenate and CoA biosynthesis: 12, 17
- Glyoxylate and dicarboxylate metabolism: 12, 28
- Fatty Acid Degradation: 12, 27
- Lysine biosynthesis: 11, 25
- Tyrosine metabolism: 10, 15
- Fluorobenzoate degradation: 10, 4
- Propanoate metabolism: 9, 15
- Glycerolipid metabolism: 9, 13
- Toluene degradation: 9, 5
- Xylene degradation: 9, 3
- Methane metabolism: 8, 9
- Riboflavin metabolism: 8, 9
- Tryptophan metabolism: 8, 14
- Pentose and glucuronate interconversions: 8, 9
- beta-Alanine metabolism: 8, 13
- Chloroalkane and chloroalkene degradation: 8, 13
- Limonene and pinene degradation: 8, 13
- Selenocompound metabolism: 8, 22
- Vitamin B6 metabolism: 8, 6
- Thiamine metabolism: 8, 9
- Peptidoglycan biosynthesis: 8, 12
- Sulfur metabolism: 7, 14
- Biotin metabolism: 7, 10
- Ascorbate and aldarate metabolism: 6, 7
- Nitrogen metabolism: 6, 10
- Lysine degradation: 6, 7
- alpha-Linolenic acid metabolism: 6, 4
- Glutathione metabolism: 6, 9
- Glucosinolate biosynthesis: 6, 1
- Biosynthesis of unsaturated fatty acids: 5, 15
- Aminobenzoate degradation: 5, 8
- Primary bile acid biosynthesis: 5, 2
- Drug metabolism - cytochrome P450: 5, 12
- Naphthalene degradation: 5, 9
- Galactose metabolism: 5, 10
- Butanoate metabolism: 4, 3
- Carotenoid biosynthesis: 4, 2
- Geraniol degradation: 4, 5
- Streptomycin biosynthesis: 4, 4
- D-Glutamine and D-glutamate metabolism: 4, 6
- Nitrotoluene degradation: 4, 2
- Inositol phosphate metabolism: 4, 3
- Steroid degradation: 3, 4
- D-Alanine metabolism: 3, 4
- Penicillin and cephalosporin biosynthesis: 3, 4
- phytyl diphosphate biosynthesis: 3, 1
- fatty acid beta-oxidation II (peroxisome): 3, 4
- Caprolactam degradation: 3, 5
- Synthesis and degradation of ketone bodies: 3, 5
- Lipoic acid metabolism: 3, 2
- Cyanoamino acid metabolism: 3, 4
- C5-Branched dibasic acid metabolism: 3, 4
- molybdenum cofactor biosynthesis: 2, 8
- Styrene degradation: 2, 4
- Biosynthesis of type II polyketide products: 2, 2
- Taurine and hypotaurine metabolism: 2, 2
- Carbon fixation in photosynthetic organisms: 2, 2
- Arachidonic acid metabolism: 2, 1
- Biosynthesis of ansamycins: 2, 2
- Phenylpropanoid biosynthesis: 2, 4
- Sphingolipid metabolism: 2, 2
- D-Arginine and D-ornithine metabolism: 2, 1
- Aminoacyl-tRNA biosynthesis: 2, 3
- pyruvate fermentation to acetate and lactate I: 1, 15
- superpathway of seleno-compound metabolism: 1, 3
- superpathway of cytosolic glycolysis (plants), pyruvate dehydrogenase and TCA cycle: 1, 6
- citrate lyase activation: 1, 1
- Isoflavonoid biosynthesis: 1, 1
- Retinol metabolism: 1, 8
- gallate degradation II: 1, 3
- unsaturated, even numbered fatty acid beta-oxidation: 1, 3
- Carbon fixation pathways in prokaryotes: 1, 2
- 4-hydroxyphenylacetate degradation: 1, 1
- glycerol degradation V: 1, 4
- Dioxin degradation: 1, 1
- Polycyclic aromatic hydrocarbon degradation: 1, 1
- cyanate degradation: 1, 2
- beta-alanine biosynthesis II: 1, 8
- Biosynthesis of 12-, 14- and 16-membered macrolides: 1, 1
- Ethylbenzene degradation: 1, 2
- N-Glycan biosynthesis: 1, 4
- Steroid hormone biosynthesis: 1, 1
- enterobacterial common antigen biosynthesis: 1, 3
- Butirosin and neomycin biosynthesis: 1, 2
- Ether lipid metabolism: 1, 1
- Phosphonate and phosphinate metabolism: 1, 1
- acetyl-CoA fermentation to butanoate II: 1, 3
- methanol oxidation to carbon dioxide: 1, 2
- Tetracycline biosynthesis: 1, 1
- Monoterpenoid biosynthesis: 1, 0
- mevalonate pathway II (archaea): 1, 0
- iron reduction and absorption: 1, 0
- poly(ribitol phosphate) wall teichoic acid biosynthesis I (B. subtilis): 1, 0
- L-lysine biosynthesis I: 1, 0
- rubber biosynthesis: 1, 0
- hydrogen production I: 1, 0
- nitrogen fixation I (ferredoxin): 1, 0
- nitrogen fixation II (flavodoxin): 1, 0
- nitrite-dependent anaerobic methane oxidation: 1, 0

Biomass reaction Biomass Reaction: 0.4 Protein biosynthesis + 0.15 RNA transcription + 0.05 DNA replication + 0.05 Lipid + 0.2 Cell Wall polymer + 0.2 Cofactor Pool + 20 H2O + 20 ATP => Biomass + 20 ADP + 20 Phosphate